Guanine degradation in Pelagibacterium luteolum

Class: Purine metabolism. Proteins placed by automatic annotation (unreviewed entries).

Sub-pathway: xanthine from guanine
Step 1 of 1: guanine deaminase (EC 3.5.4.3). Genes: SAMN04487974_103278 (A0A1G7UU53)
  guanine + H2O + H(+) = xanthine + NH4(+) [RHEA:14665]
